A KEGG organism pathway
Organism: Achromobacter xylosoxidans A8 (Prokaryotes > Bacteria > Betaproteobacteria > Achromobacter)
Projected from a reference pathway through KEGG orthologs, so not all of it need apply to this organism.

Reactions
L-Tyrosine <=> 3-(4-Hydroxyphenyl)pyruvate. L-Tyrosine + 2-Oxoglutarate <=> 3-(4-Hydroxyphenyl)pyruvate + L-Glutamate (R00734, EC 2.6.1.1, 2.6.1.57, 2.6.1.9). Catalysed by aspartate aminotransferase: aspC (AXYL_03537), aatB (AXYL_05509); histidinol-phosphate aminotransferase: hisC1 (AXYL_00189), hisC2 (AXYL_01713), hisC3 (AXYL_02178); aromatic-amino-acid transaminase: tyrB1 (AXYL_03967), tyrB2 (AXYL_05794).
Prephenate => 3-(4-Hydroxyphenyl)pyruvate. Prephenate + NAD+ <=> 3-(4-Hydroxyphenyl)pyruvate + CO2 + NADH + H+ (R01728, EC 1.3.1.12). Catalysed by prephenate dehydrogenase: AXYL_01714.

The pathway described above: Novobiocin biosynthesis - Achromobacter xylosoxidans A8
KEGG pathway axy00401
Class: Metabolism > Biosynthesis of other secondary metabolites
